# Insulin resistance - Talpa occidentalis (Iberian mole)
KEGG pathway tod04931
Organism: Talpa occidentalis (Iberian mole) (Eukaryotes > Animals > Mammals > Eulipotyphla)
Genes are placed on KEGG's reference pathway by orthology. The organism may not use every step.
Class: Human Diseases > Endocrine and metabolic disease

Insulin resistance is a condition where cells become resistant to the effects of insulin. It is often found in people with health disorders, including obesity, type 2 diabetes mellitus, non-alcoholic fatty liver disease, and cardiovascular diseases. In this diagram multiple mechanisms underlying insulin resistance are shown: (a) increased phosphorylation of IRS (insulin receptor substrate) protein through serine/threonine kinases, such as JNK1 and IKKB, and protein kinase C, (b) increased IRS-1 proteasome degradation via mTOR signaling pathway, (c) decreased activation of signaling molecules including PI3K and AKT, (d) increase in activity of phosphatases including PTPs, PTEN, and PP2A. Regulatory actions such as oxidative stress, mitochondrial dysfunction, accumulation of intracellular lipid derivatives (diacylglycrol and ceramides), and inflammation (via IL-6 and TNFA) contribute to these mechanisms. Consequently, insulin resistance causes reduced GLUT4 translocation, resulting in glucose takeup and glycogen synthesis in skeletal muscle as well as increased hepatic gluconeogenesis and decreased glycogen synthesis in liver. At the bottom of the diagram, interplay between O-GlcNAcylation and serine/threonine phosphorylation is shown. Studies suggested that elevated O-GlcNAc level was correlated to high glucose-induced insulin resistance. Donor UDP-GlcNAc is induced through hexosamine biosynthesis pathway and added to proteins by O-GlcNAc transferase. Elevation of O-GlcNAc modification alters phosphorylation and function of key insulin signaling proteins including IRS-1, PI3K, PDK1, Akt and other transcription factor and cofactors, resulting in the attenuation of insulin signaling cascade.

## Interactions and regulation (reference wiring, genes placed by orthology)
* PTPN1/PTPN11/PTPRF inhibits INSR.
* PTPN1/PTPN11/PTPRF inhibits IRS1 by dephosphorylation.
* INSR activates IRS1 by phosphorylation.
* IRS1 activates PIK3CD group (PIK3CD, PIK3CA, PIK3CB, PIK3R3, PIK3R2, PIK3R1).
* PIK3CD group activates PRKCZ.
* INS indirectly activates RPS6KA1 group (RPS6KA1, RPS6KA6, RPS6KA3, RPS6KA2).
* INS activates INSR.
* RPS6KA1 group activates PPP1CC group (PPP1CC, PPP1CA, PPP1CB, PPP1R3C, PPP1R3D, PPP1R3E, PPP1R3A, PPP1R3B) by phosphorylation.
* PPP1CC group activates GYS2/GYS1 by dephosphorylation.
* GYS2/GYS1 activates Starch.
* PRKCB inhibits INSR by phosphorylation.
* MTOR activates RPS6KB1/RPS6KB2 by phosphorylation.
* RPS6KB1/RPS6KB2 inhibits IRS1 by phosphorylation.
* GSK3B inhibits GYS2/GYS1 by phosphorylation.
* TRIB3 inhibits AKT1/AKT3/AKT2.
* PRKAA2 group (PRKAA2, PRKAA1, PRKAB2, PRKAB1, PRKAG1, PRKAG2, PRKAG3) inhibits ACACB by phosphorylation.
* Malonyl-CoA inhibits CPT1B.
* N-Acylsphingosine activates PRKCQ/PRKCB/PRKCD and PTPA.
* PRKCQ/PRKCB/PRKCD inhibits IRS1 by phosphorylation.
* PTPA inhibits AKT1/AKT3/AKT2 by dephosphorylation.
* INS indirectly activates NR1H3/NR1H2 and SREBF1.
* INSR activates IRS2 by phosphorylation.
* IRS1 activates PIK3CD group.
* IRS2 activates PIK3CD group.
* NR1H3/NR1H2 indirectly activates SREBF1.
* SREBF1 induces expression of ACACB.
* PPP1CC group indirectly inhibits PYGB/PYGL/PYGM by dephosphorylation.
* PYGB/PYGL/PYGM indirectly activates D-Glucose.
* D-Fructose acts indirectly on PPARGC1B.
* D-Fructose indirectly activates MLX/MLXIPL/MLXIP.
* PPARGC1B activates SREBF1 and MLX/MLXIPL/MLXIP.
* MLX/MLXIPL/MLXIP induces expression of ACACB.
* D-Glucose acts indirectly on PTPA.
* PTPA activates MLX/MLXIPL/MLXIP by dephosphorylation.
* PPARGC1A activates PPARA.
* PPARA activates TRIB3.
* FOXO1 induces expression of PCK2/PCK1 and G6PC1/G6PC3/G6PC2.
* G6PC1/G6PC3/G6PC2 indirectly activates D-Glucose.
* PCK2/PCK1 indirectly activates D-Glucose.
* Malonyl-CoA inhibits CPT1A.
* Diacylglycerol activates PRKCE and IKBKB.
* PRKCE activates MAPK8 group (MAPK8, MAPK9, MAPK10, 119256545 [JNK]).
* PRKCE inhibits INSR by phosphorylation.
* MAPK8 group inhibits IRS2 by phosphorylation.
* INSR activates OGT by phosphorylation.
* IRS1 activates PIK3CD group by phosphorylation.
* PIK3CD group activates Phosphatidylinositol-3,4,5-trisphosphate.
* Phosphatidylinositol-3,4,5-trisphosphate activates PDPK1.
* PDPK1 activates AKT1/AKT3/AKT2 by phosphorylation.
* AKT1/AKT3/AKT2 activates NOS3 by phosphorylation.
* AKT1/AKT3/AKT2 inhibits GSK3B and FOXO1 by phosphorylation.
* NOS3 activates Nitric oxide.
* GYS2/GYS1 glycosylates OGT.
* GYS2/GYS1 activates (Gal)3 (GlcNAc)4 (Man)3.
* OGT inhibits IRS1, PIK3CD group, PDPK1 and AKT1/AKT3/AKT2 by glycosylation.
* OGT glycosylates NOS3, GSK3B, NR1H3/NR1H2 and MLX/MLXIPL/MLXIP.
* PTEN inhibits Phosphatidylinositol-3,4,5-trisphosphate by dephosphorylation.
* OGA indirectly inhibits OGT.
* IL6 indirectly activates STAT3.
* STAT3 induces expression of SOCS3.
* SOCS3 indirectly inhibits IRS1.
* Nitric oxide inhibits IRS1.
* TNF activates TNFRSF1A.
* TNFRSF1A indirectly activates MAPK8 group and IKBKB.
* IKBKB phosphorylates NFKBIA.
* IKBKB inhibits IRS1 by phosphorylation.
* NFKBIA dissociates from NFKB1/RELA.
* NFKB1/RELA indirectly activates NOS3.
* NFKB1/RELA induces expression of IL6 and TNF.
* NOS3 indirectly activates Nitric oxide.
* MAPK8 group inhibits IRS1 by phosphorylation.
* SOCS3 acts indirectly on SREBF1.
* SOCS3 inhibits IRS1 and IRS2.
* SREBF1 indirectly inhibits IRS2.
* IKBKB inhibits IRS2 by phosphorylation.
* OGT glycosylates CRTC2 and FOXO1.
* CRTC2 activates CREB1 group (CREB1, CREB3, CREB3L4, CREB3L3, CREB3L2, CREB3L1, CREB5, 119246923 [CREB3]).
* CREB1 group indirectly activates PPARGC1A.
* PPARGC1A activates OGT.

## Genes
* PYGB (119231850): glycogen phosphorylase, brain form [K00688; EC 2.4.1.1]
* PYGL (119239082): glycogen phosphorylase, liver form [K00688; EC 2.4.1.1]
* PYGM (119250531): glycogen phosphorylase, muscle form [K00688; EC 2.4.1.1]
* GYS2 (119248315): glycogen [starch] synthase, liver [K00693; EC 2.4.1.11]
* GYS1 (119249557): glycogen [starch] synthase, muscle isoform X1 [K00693; EC 2.4.1.11]
* GFPT2 (119236620): glutamine--fructose-6-phosphate aminotransferase [isomerizing] 2 [K00820; EC 2.6.1.16]
* GFPT1 (119259029): glutamine--fructose-6-phosphate aminotransferase [isomerizing] 1 [K00820; EC 2.6.1.16]
* PIK3CD (119236721): phosphatidylinositol 4,5-bisphosphate 3-kinase catalytic subunit delta isoform [K00922; EC 2.7.1.153]
* PIK3CA (119257304): phosphatidylinositol 4,5-bisphosphate 3-kinase catalytic subunit alpha isoform [K00922; EC 2.7.1.153]
* PIK3CB (119257726): phosphatidylinositol 4,5-bisphosphate 3-kinase catalytic subunit beta isoform isoform X1 [K00922; EC 2.7.1.153]
* G6PC1 (119230428): glucose-6-phosphatase catalytic subunit 1 isoform X1 [K01084; EC 3.1.3.9]
* G6PC3 (119230539): glucose-6-phosphatase 3 isoform X1 [K01084; EC 3.1.3.9]
* G6PC2 (119254775): glucose-6-phosphatase 2 isoform X1 [K01084; EC 3.1.3.9]
* PTEN (119234402): phosphatidylinositol 3,4,5-trisphosphate 3-phosphatase and dual-specificity protein phosphatase PTEN [K01110; EC 3.1.3.16, 3.1.3.48, 3.1.3.67]
* PCK2 (119238940): phosphoenolpyruvate carboxykinase [GTP], mitochondrial isoform X1 [K01596; EC 4.1.1.32]
* PCK1 (119254664): phosphoenolpyruvate carboxykinase, cytosolic [GTP] isoform X1 [K01596; EC 4.1.1.32]
* ACACB (119244882): acetyl-CoA carboxylase 2 [K01946; EC 6.4.1.2, 6.3.4.14, 2.1.3.15]
* NFKB1 (119243680): nuclear factor NF-kappa-B p105 subunit isoform X1 [K02580]
* PIK3R3 (119237093): phosphatidylinositol 3-kinase regulatory subunit gamma isoform X1 [K02649]
* PIK3R2 (119241117): phosphatidylinositol 3-kinase regulatory subunit beta [K02649]
* PIK3R1 (119260810): phosphatidylinositol 3-kinase regulatory subunit alpha isoform X1 [K02649]
* GSK3B (119257489): glycogen synthase kinase-3 beta isoform X1 [K03083; EC 2.7.11.26]
* TNF (119253235): tumor necrosis factor isoform X1 [K03156]
* TNFRSF1A (119247799): tumor necrosis factor receptor superfamily member 1A [K03158]
* RPS6KA1 (119235585): ribosomal protein S6 kinase alpha-1 isoform X1 [K04373; EC 2.7.11.1]
* RPS6KA6 (119246048): ribosomal protein S6 kinase alpha-6 isoform X1 [K04373; EC 2.7.11.1]
* RPS6KA3 (119246285): ribosomal protein S6 kinase alpha-3 isoform X1 [K04373; EC 2.7.11.1]
* RPS6KA2 (119253043): ribosomal protein S6 kinase alpha-2 isoform X2 [K04373; EC 2.7.11.1]
* MAPK8 (119234816): mitogen-activated protein kinase 8 isoform X1 [K04440; EC 2.7.11.24]
* MAPK9 (119236621): mitogen-activated protein kinase 9 isoform X1 [K04440; EC 2.7.11.24]
* 119256545: mitogen-activated protein kinase 8 isoform X1 [K04440; EC 2.7.11.24]
* MAPK10 (119261431): mitogen-activated protein kinase 10 isoform X2 [K04440; EC 2.7.11.24]
* AKT1 (119239481): RAC-alpha serine/threonine-protein kinase [K04456; EC 2.7.11.1]
* AKT3 (119244519): RAC-gamma serine/threonine-protein kinase isoform X3 [K04456; EC 2.7.11.1]
* AKT2 (119249321): RAC-beta serine/threonine-protein kinase [K04456; EC 2.7.11.1]
* INS (119249861): LOW QUALITY PROTEIN: insulin [K04526]
* INSR (119240421): insulin receptor isoform X1 [K04527; EC 2.7.10.1]
* RPS6KB1 (119232527): ribosomal protein S6 kinase beta-1 isoform X1 [K04688; EC 2.7.11.1]
* RPS6KB2 (119249909): ribosomal protein S6 kinase beta-2 isoform X1 [K04688; EC 2.7.11.1]
* STAT3 (119232887): signal transducer and activator of transcription 3 isoform X1 [K04692]
* SOCS3 (119231801): suppressor of cytokine signaling 3 [K04696]
* NFKBIA (119239019): NF-kappa-B inhibitor alpha [K04734]
* RELA (119248814): transcription factor p65 isoform X1 [K04735]
* IL6 (119243289): interleukin-6 [K05405]
* PTPRF (119236509): receptor-type tyrosine-protein phosphatase F isoform X1 [K05695; EC 3.1.3.48]
* PTPN1 (119236459): tyrosine-protein phosphatase non-receptor type 1 isoform X1 [K05696; EC 3.1.3.48]
* CREB1 (119256146): cyclic AMP-responsive element-binding protein 1 isoform X1 [K05870]
* PRKCD (119261357): protein kinase C delta type [K06068; EC 2.7.11.13]
* CD36 (119244841): platelet glycoprotein 4 [K06259]
* PPP1CC (119244989): serine/threonine-protein phosphatase PP1-gamma catalytic subunit [K06269; EC 3.1.3.16]
* PPP1CA (119249914): serine/threonine-protein phosphatase PP1-alpha catalytic subunit [K06269; EC 3.1.3.16]
* PPP1CB (119259438): serine/threonine-protein phosphatase PP1-beta catalytic subunit [K06269; EC 3.1.3.16]
* PDPK1 (119242012): 3-phosphoinositide-dependent protein kinase 1 [K06276; EC 2.7.11.1]
* IRS2 (119259653): LOW QUALITY PROTEIN: insulin receptor substrate 2 [K07187]
* PPP1R3C (119234056): protein phosphatase 1 regulatory subunit 3A/B/C/D/E [K07189]
* PPP1R3D (119237705): protein phosphatase 1 regulatory subunit 3A/B/C/D/E [K07189]
* PPP1R3E (119238228): protein phosphatase 1 regulatory subunit 3A/B/C/D/E [K07189]
* PPP1R3A (119251619): protein phosphatase 1 regulatory subunit 3A/B/C/D/E [K07189]
* PPP1R3B (119257773): protein phosphatase 1 regulatory subunit 3A/B/C/D/E [K07189]
* SLC2A4 (119232046): solute carrier family 2, facilitated glucose transporter member 4 [K07191]
* SREBF1 (119230754): sterol regulatory element-binding protein 1 isoform X1 [K07197]
* PRKAA2 (119235081): 5'-AMP-activated protein kinase catalytic subunit alpha-2 isoform X1 [K07198; EC 2.7.11.31]
* PRKAA1 (119260486): 5'-AMP-activated protein kinase catalytic subunit alpha-1 isoform X1 [K07198; EC 2.7.11.31]
* PRKAB2 (119235510): LOW QUALITY PROTEIN: 5'-AMP-activated protein kinase subunit beta-2 [K07199]
* PRKAB1 (119244924): 5'-AMP-activated protein kinase subunit beta-1 [K07199]
* PRKAG1 (119247883): 5'-AMP-activated protein kinase subunit gamma-1 isoform X1 [K07200]
* PRKAG2 (119249017): 5'-AMP-activated protein kinase subunit gamma-2 isoform X5 [K07200]
* PRKAG3 (119256218): 5'-AMP-activated protein kinase subunit gamma-3 isoform X1 [K07200]
* FOXO1 (119258862): forkhead box protein O1 [K07201]
* PPARGC1A (119260209): peroxisome proliferator-activated receptor gamma coactivator 1-alpha isoform X2 [K07202]
* MTOR (119235686): serine/threonine-protein kinase mTOR [K07203; EC 2.7.11.1]
* IKBKB (119257853): inhibitor of nuclear factor kappa-B kinase subunit beta isoform X2 [K07209; EC 2.7.11.10]
* PTPN11 (119244965): tyrosine-protein phosphatase non-receptor type 11 isoform X2 [K07293; EC 3.1.3.48]
* PPARA (119247149): peroxisome proliferator-activated receptor alpha [K07294]
* SLC2A1 (119235258): solute carrier family 2, facilitated glucose transporter member 1 [K07299]
* SLC2A2 (119257284): solute carrier family 2, facilitated glucose transporter member 2 [K07593]
* NR1H2 (119249638): liver X receptor beta [K08535]
* NR1H3 (119255300): liver X receptor alpha [K08536]
* SLC27A4 (119231436): long-chain fatty acid transport protein 4 [K08745; EC 6.2.1.-]
* SLC27A1 (119241101): long-chain fatty acid transport protein 1 isoform X1 [K08745; EC 6.2.1.-]
* SLC27A2 (119237923): long-chain fatty acid transport protein 2 [K08746; EC 6.2.1.-, 6.2.1.3]
* SLC27A5 (119249800): long-chain fatty acid transport protein 5 isoform X1 [K08748; EC 6.2.1.7]
* SLC27A6 (119243514): long-chain fatty acid transport protein 6 [K08749]
* CPT1A (119249881): carnitine O-palmitoyltransferase 1, liver isoform [K08765; EC 2.3.1.21]
* SLC27A3 (119236396): long-chain fatty acid transport protein 3 [K08772; EC 6.2.1.-]
* CREB5 (119243789): cyclic AMP-responsive element-binding protein 5 isoform X3 [K09047]
* CREB3 (119232783): cyclic AMP-responsive element-binding protein 3 [K09048]
* CREB3L4 (119235594): cyclic AMP-responsive element-binding protein 3-like protein 4 isoform X1 [K09048]
* CREB3L3 (119239846): cyclic AMP-responsive element-binding protein 3-like protein 3 [K09048]
* 119246923: cyclic AMP-responsive element-binding protein 3 [K09048]
* CREB3L2 (119247555): cyclic AMP-responsive element-binding protein 3-like protein 2 [K09048]
* CREB3L1 (119255317): cyclic AMP-responsive element-binding protein 3-like protein 1 [K09048]
* MLX (119231128): MAX-like protein X [K09113]
* MLXIPL (119241520): MAX-like protein X [K09113]
* MLXIP (119245026): MAX-like protein X [K09113]
* OGT (119246084): UDP-N-acetylglucosamine--peptide N-acetylglucosaminyltransferase 110 kDa subunit isoform X1 [K09667; EC 2.4.1.255]
* AGT (119244778): angiotensinogen [K09821]
* 119256515: angiotensinogen [K09821]
* NOS3 (119251590): nitric oxide synthase, endothelial isoform X1 [K13242; EC 1.14.13.39]
* OGA (119233350): protein O-GlcNAcase [K15719; EC 3.2.1.169, 2.3.1.48]
* IRS1 (119256266): insulin receptor substrate 1 [K16172]
* CRTC2 (119236119): CREB-regulated transcription coactivator 2 isoform X1 [K16333]
* PTPA (119230479): serine/threonine-protein phosphatase 2A activator [K17605]
* TBC1D4 (119259923): TBC1 domain family member 4 [K17902]
* PPARGC1B (119243277): peroxisome proliferator-activated receptor gamma coactivator 1-beta [K17962]
* PRKCE (119259343): protein kinase C epsilon type isoform X2 [K18050; EC 2.7.11.13]
* PRKCQ (119244662): protein kinase C theta type isoform X1 [K18052; EC 2.7.11.13]
* PRKCZ (119235999): protein kinase C zeta type isoform X1 [K18952; EC 2.7.11.13]
* TRIB3 (119234525): tribbles homolog 3 [K19518]
* CPT1B (119247127): carnitine O-palmitoyltransferase 1, muscle isoform isoform X1 [K19523; EC 2.3.1.21]
* PRKCB (119241818): protein kinase C beta type isoform X2 [K19662; EC 2.7.11.13]
